Receptor: B4FVF8
Organism: Zea mays

Ligands in cell-cell communication lists:
1. B6SHJ7: listed by PlantPhoneDB; from orthologs